Cysteine Metabolism in Gilvimarinus polysaccharolyticus YN3
Subsystem of EMBL GEMs Gilvimarinus polysaccharolyticus YN3, a genome-scale metabolic model of Gilvimarinus polysaccharolyticus YN3. It holds 15 reactions and 19 genes.
The model file names no subsystems; reactions are grouped by the subsystem or pathway that their identifiers have in BiGG, VMH, KEGG or MetaCyc, so a group may be only a fragment of its pathway.

- Cys-Gly + H2O -> L-Cysteine + Glycine in the cytosol. Alanyl aminopeptidase (cys-gly) (EC 3.4.13.18), encoded by WP_049721870.1 or WP_049721883.1 or WP_084005092.1.
- O-Acetyl-L-serine + Reduced thioredoxin + Thiosulfate <-> Acetate + L-Cysteine + H+ + Sulfite + Oxidized thioredoxin in the cytosol. Cysteine synthase  Thiosulfate (EC 2.5.1.47, 2.5.1.49, 4.2.99.8), encoded by WP_049722517.1.
- L-Cysteine + H2O -> Hydrogen sulfide + Ammonium + Pyruvate in the cytosol. Cysteine Desulfhydrase (EC 4.4.1.8), encoded by WP_049721596.1.
- O-Acetyl-L-serine + Hydrogen sulfide -> Acetate + L-Cysteine + H+ in the cytosol. Cysteine synthase (EC 2.5.1.65), encoded by WP_049722018.1 or WP_049722517.1.
- L-Cysteine -> L-Alanine + Sulfur in the cytosol. Cysteine desulfurase, encoded by WP_049721870.1.
- O-Acetyl-L-serine + Hydrogen sulfide -> Acetate + L-Cysteine in the cytosol. Cysteine synthase (EC 2.5.1.47, 2.5.1.65), encoded by WP_049722517.1.
- 5 H+ + 3 Nicotinamide adenine dinucleotide phosphate - reduced + Sulfite -> 3 H2O + Hydrogen sulfide + 3 Nicotinamide adenine dinucleotide phosphate in the cytosol. Sulfite reductase  NADPH2 (EC 1.8.1.2), encoded by WP_049723784.1.
- ATP + GTP + H2O + Sulfate -> Adenosine 5'-phosphosulfate + GDP + Phosphate + Diphosphate in the cytosol. Sulfate adenyltransferase (EC 2.7.7.4), encoded by WP_049724085.1 or (WP_049721776.1 and WP_049721777.1) or (WP_049721777.1 and WP_049722025.1).
- Adenosine 5'-phosphosulfate + ATP -> ADP + H+ + 3'-Phosphoadenylyl sulfate in the cytosol. Adenylyl-sulfate kinase (EC 2.7.1.25), encoded by WP_084005214.1.
- 3'-Phosphoadenylyl sulfate + Reduced thioredoxin -> 2 H+ + Adenosine 3',5'-bisphosphate + Sulfite + Oxidized thioredoxin in the cytosol. Phosphoadenylyl-sulfate reductase (thioredoxin) (EC 1.8.4.8), encoded by WP_049721763.1 or WP_049722802.1.
- H2O + Adenosine 3',5'-bisphosphate -> AMP + Phosphate in the cytosol. 3',5'-bisphosphate nucleotidase (EC 3.1.3.7), no gene assigned.
- Glutaredoxin (reduced) + 3'-Phosphoadenylyl sulfate -> Glutaredoxin (oxidized) + 2 H+ + Adenosine 3',5'-bisphosphate + Sulfite in the cytosol. Phosphoadenylyl-sulfate reductase (glutaredoxin) (EC 1.8.4.8), encoded by WP_049722052.1 or WP_049723234.1.
- Acetyl-CoA + L-Serine <-> O-Acetyl-L-serine + Coenzyme A in the cytosol. Serine O-acetyltransferase (EC 2.3.1.30), encoded by WP_049722574.1 or WP_049723419.1.
- O-Acetyl-L-serine + Thiosulfate -> Acetate + S-Sulfo-L-cysteine in the cytosol. O-acetyl-L-serine sulfhydrylase (EC 2.5.1.47), encoded by WP_049722517.1 or WP_084005110.1.
- 2 Reduced glutathione + S-Sulfo-L-cysteine -> L-Cysteine + Oxidized glutathione + H+ + Sulfite in the cytosol. S-sulfo-L-cysteine sulfite lyase, no gene assigned.